Ethanolamine degradation in Paraburkholderia eburnea

Class: Amine and polyamine degradation. Proteins placed by automatic annotation (unreviewed entries).

Member: ethanolamine ammonia-lyase (EC 4.3.1.7). Genes: eutB (B0G62_109134, A0A2S4M676), eutC (B0G62_109135, A0A2S4M6R5)
  ethanolamine = acetaldehyde + NH4(+) [RHEA:15313]
